MapMan bin: Protein homeostasis > protein quality control > plastidial Hsp70 chaperone system > co-chaperone (Hsp40)
Species: Asparagus officinalis
Database: MapMan bin assignment (PLAZA 5.0)
Identifier: 19.1.4.2
Parent bin: Protein homeostasis > protein quality control > plastidial Hsp70 chaperone system

Genes assigned to this bin (4):
evm.TU.AsparagusV1_01.2809.V1.1 evm.TU.AsparagusV1_03.1560.V1.1 evm.TU.AsparagusV1_03.3145.V1.1 evm.TU.AsparagusV1_06.596.V1.1
